Organism: Larimichthys crocea. Proteins placed by automatic annotation (unreviewed entries).

Member: heparosan-N-sulfate-glucuronate 5-epimerase (EC 5.1.3.17). Genes: D5F01_LYC04168 (A0A6G0J226)
  [heparosan-N-sulfate](n) = [heparan-N-sulfate](n) [RHEA:20197]
Member: [heparan sulfate]-glucosamine N-sulfotransferase (EC 2.8.2.8). Genes: D5F01_LYC15682 (A0A6G0I419)
  alpha-D-glucosaminyl-[heparan sulfate](n) + 3'-phosphoadenylyl sulfate = N-sulfo-alpha-D-glucosaminyl-[heparan sulfate](n) + adenosine 3',5'-bisphosphate + 2 H(+) [RHEA:21980]
Other members. Genes: D5F01_LYC00313 (A0A6G0J9A0)

Pathway: heparin biosynthesis (glycan metabolism) in Larimichthys crocea.
